L-leucine degradation in Orthonyx spaldingii

Class: Amino-acid degradation. Proteins placed by automatic annotation (unreviewed entries).

Sub-pathway: (S)-3-hydroxy-3-methylglutaryl-CoA from 3-isovaleryl-CoA
Step 1 of 3: isovaleryl-CoA dehydrogenase (EC 1.3.8.4); short-chain acyl-CoA dehydrogenase (EC 1.3.8.1). Genes: Ivd (ORTSPA_R09202, A0A7K8G0H5)
  3-methylbutanoyl-CoA + oxidized [electron-transfer flavoprotein] + H(+) = 3-methylbut-2-enoyl-CoA + reduced [electron-transfer flavoprotein] [RHEA:12276]
  hexanoyl-CoA + oxidized [electron-transfer flavoprotein] + H(+) = (2E)-hexenoyl-CoA + reduced [electron-transfer flavoprotein] [RHEA:43464]
  butanoyl-CoA + oxidized [electron-transfer flavoprotein] + H(+) = (2E)-butenoyl-CoA + reduced [electron-transfer flavoprotein] [RHEA:24004]
  pentanoyl-CoA + oxidized [electron-transfer flavoprotein] + H(+) = (2E)-pentenoyl-CoA + reduced [electron-transfer flavoprotein] [RHEA:43456]
Step 2 of 3: methylcrotonoyl-CoA carboxylase (EC 6.4.1.4). Genes: ORTSPA_R10044 (A0A7K8GP00)
  3-methylbut-2-enoyl-CoA + hydrogencarbonate + ATP = 3-methyl-(2E)-glutaconyl-CoA + ADP + phosphate + H(+) [RHEA:13589]
